GMP biosynthesis in Kumtagia ephedrae

Class: Purine metabolism. Proteins placed by automatic annotation (unreviewed entries).

Sub-pathway: GMP from XMP (L-Gln route)
Step 1 of 1: GMP synthase (glutamine-hydrolyzing) (EC 6.3.5.2). Genes: guaA (C7I84_17755, A0A2P7S4X9)
  XMP + L-glutamine + ATP + H2O = GMP + L-glutamate + AMP + diphosphate + 2 H(+) [RHEA:11680]
